# Cell cycle organisation > DNA replication > maturation > DNA ligase (LIG1)

Organism: Phyllostachys edulis
Source: MapMan bin assignment (PLAZA 5.0)

Genes assigned to this bin (2):
- PH02Gene26699
- PH02Gene11594

Identifier: 13.2.4.3
Parent bin: Cell cycle organisation > DNA replication > maturation
